Upstream protein: Pik3c2a
Organism: Mus musculus (translated from human by orthology)
Modification: phosphorylation
Evidence: text mining, prediction, high-throughput screens or automatic expansion of pathway diagrams; not curated as such by hand; the effect may be indirect

Proteins and sites reported downstream:
1. Eif4e: Ser209 [RLIMS-P; PMID 7782349]; Thr210 [RLIMS-P; PMID 7782349]